One subsystem of EMBL GEMs Geobacter sulfurreducens PCA, a genome-scale metabolic model of Geobacter sulfurreducens PCA: 10 reactions and 17 genes.
The model file names no subsystems; reactions are grouped by the subsystem or pathway that their identifiers have in BiGG, VMH, KEGG or MetaCyc, so a group may be only a fragment of its pathway.

reaction | equation | compartment | EC | gene rule | PMID
Agmatine deaminase | Agmatine + H2O -> H+ + Ammonium + N-Carbamoylputrescine | cytosol | 3.5.3.12 | NP_952082.1 | -
N-carbamoylputrescine amidohydrolase | 2 H+ + 2 H2O + N-Carbamoylputrescine -> Bicarbonate + Ammonium + Putrescine | cytosol | - | NP_952081.1 | -
Carbamate kinase | ATP + CO2 + Ammonium <-> ADP + Carbamoyl phosphate + 2 H+ | cytosol | 2.7.2.2 | NP_953533.1 | -
Carboxylic acid dissociation | CO2 + H2O <-> Carbonic acid | cytosol | - | NP_953356.1 | -
Nitric oxide reductase (rubredoxin) | 2 H+ + 2 Nitric oxide + 2 Rubredoxin reduced -> H2O + Nitrous oxide + 2 Rubredoxin oxidized | cytosol | - | (NP_954229.1 and NP_954334.1) or (NP_954334.1 and YP_006589584.1) | -
Nitrous oxide reductase (nadh) | H+ + Nitrous oxide + NADH -> H2O + NAD+ + Nitrogen | cytosol | 1.7.99.6 | NP_951731.3 | -
Nitrogenase | 16 ATP + 16 H2O + 4 Ferredoxin (reduced form 4:2) + Nitrogen -> 16 ADP + 6 H+ + H2 + 2 Ammonium + 16 Phosphate + 4 Ferredoxin (oxidized form 4:2) | cytosol | - | NP_953847.1 and NP_953848.1 and NP_953849.1 and NP_953850.1 and NP_953863.1 and NP_953864.1 and NP_953865.1 | -
Nitrite Reductase (Ubiquinole-8, periplasm) | 3 Ubiquinol-8 [cytosol] + 2 H+ [periplasm] + Nitrite [periplasm] -> 3 Ubiquinone-8 [cytosol] + 2 H2O [periplasm] + Ammonium [periplasm] | several | - | - | -
Nitrite Reductase (Menaquinole-8, periplasm) | 3 Menaquinol 8 [cytosol] + 2 H+ [periplasm] + Nitrite [periplasm] -> 3 Menaquinone 8 [cytosol] + 2 H2O [periplasm] + Ammonium [periplasm] | several | - | NP_954195.1 and NP_954196.2 | -
Nitrite reductase (cytochrome) periplasmic | 8 H+ + Nitrite + 6 Periplasmic cytochromes c type - reduced -> 2 H2O + Ammonium + 6 Periplasmic cytochromes c type oxidized | periplasm | - | NP_954195.1 | -

Subsystem: Nitrogen metabolism